Organism: Elusimicrobium minutum Pei191, genome GCF_000020145.1 (Other_Bacteria); 21 of 21 orthologous groups of one pathway present.

- RpsA, Ribosomal protein S1 (COG0539): EMIN_RS02830 (WP_012414716.1, 399 aa)
- RpsB, Ribosomal protein S2 (COG0052): EMIN_RS03345 (WP_012414818.1, 324 aa)
- RpsC, Ribosomal protein S3 (COG0092): EMIN_RS07175 (WP_012415576.1, 239 aa)
- RpsD, Ribosomal protein S4 or related protein (COG0522): EMIN_RS07075 (WP_012415555.1, 201 aa)
- RpsE, Ribosomal protein S5 (COG0098): EMIN_RS07125 (WP_041691562.1, 162 aa)
- RpsF, Ribosomal protein S6 (COG0360): EMIN_RS06915 (WP_012415523.1, 104 aa)
- RpsG, Ribosomal protein S7 (COG0049): EMIN_RS07240 (WP_012415589.1, 159 aa)
- RpsH, Ribosomal protein S8 (COG0096): EMIN_RS07140 (WP_012415568.1, 130 aa)
- RpsI, Ribosomal protein S9 (COG0103): EMIN_RS07890 (WP_012415706.1, 131 aa)
- RpsJ, Ribosomal protein S10 (COG0051): EMIN_RS07210 (WP_041691565.1, 103 aa)
- RpsK, Ribosomal protein S11 (COG0100): EMIN_RS07080 (WP_012415556.1, 142 aa)
- RpsL, Ribosomal protein S12 (COG0048): EMIN_RS07245 (WP_012415590.1, 126 aa)
- RpsM, Ribosomal protein S13 (COG0099): EMIN_RS07085 (WP_012415557.1, 124 aa)
- RpsN, Ribosomal protein S14 (COG0199): EMIN_RS08640 (WP_012415569.1, 61 aa)
- RpsO, Ribosomal protein S15P/S13E (COG0184): EMIN_RS05950 (WP_012415334.1, 89 aa)
- RpsP, Ribosomal protein S16 (COG0228): EMIN_RS03830 (WP_012414912.1, 82 aa)
- RpsQ, Ribosomal protein S17 (COG0186): EMIN_RS07160 (WP_012415573.1, 89 aa)
- RpsR, Ribosomal protein S18 (COG0238): EMIN_RS06905 (WP_012415521.1, 113 aa)
- RpsS, Ribosomal protein S19 (COG0185): EMIN_RS07185 (WP_012415578.1, 94 aa)
- RpsT, Ribosomal protein S20 (COG0268): EMIN_RS01000 (WP_012414375.1, 91 aa)
- RpsU, Ribosomal protein S21 (COG0828): EMIN_RS01600 (WP_012414489.1, 64 aa)

Pathway or system: Ribosome 30S subunit.
